Paracidovorax avenae GX08

Carbohydrate-active enzymes of this genome, by CAZy family (locus or protein name [GenBank protein]).
Taxonomy ID: 80867
Lineage: cellular organisms; Bacteria; Pseudomonadati; Pseudomonadota; Betaproteobacteria; Burkholderiales; Comamonadaceae; Paracidovorax
Glycoside Hydrolases (GH) in 34 proteins; GlycosylTransferases (GT) in 39 proteins; Polysaccharide Lyases (PL) in 2 proteins; Carbohydrate Esterases (CE) in 3 proteins; Carbohydrate-Binding Modules (CBM) in 15 proteins

GH3
  RBH89_06150 (NagZ) [XDF36641.1]
GH5
  RBH89_12535 [XDF37830.1]
GH5+CBM2
  RBH89_16495 [XDF33795.1]
GH13
  RBH89_16885 [XDF33870.1]
  RBH89_16890 (TreS) [XDF33871.1]
GH15
  RBH89_21665 [XDF38013.1]
GH18
  RBH89_17720 [XDF34033.1]
GH19
  RBH89_01260 [XDF35700.1]
GH23
  RBH89_02825 [XDF35998.1]
  RBH89_06860 [XDF37927.1]
  RBH89_12215 [XDF37771.1]
  RBH89_13345 [XDF33190.1]
  RBH89_21625 [XDF34785.1]
  RBH89_19245 [XDF34326.1]
GH23+CBM50
  RBH89_13870 [XDF33295.1]
GH24
  RBH89_18815 [XDF34245.1]
GH31
  RBH89_17950 [XDF34079.1]
GH37
  RBH89_16410 (TreF) [XDF33778.1]
GH73
  RBH89_22970 (FlgJ) [XDF35039.1]
GH77+GH13
  RBH89_12260 [XDF37778.1]
GH98+CBM35
  RBH89_22185 [XDF34892.1]
GH102
  RBH89_24295 [XDF35289.1]
GH103
  RBH89_16225 (MltB) [XDF33741.1]
  RBH89_10735 [XDF37487.1]
GH135
  RBH89_05170 [XDF36454.1]
  RBH89_05165 [XDF36453.1]
GH166+CE21
  RBH89_05205 [XDF36461.1]
GH186
  RBH89_00960 [XDF35642.1]
GHnc
  RBH89_05820 [XDF36577.1]
  RBH89_09565 (MltG) [XDF37271.1]
GT1
  RBH89_24340 [XDF35296.1]
GT2
  RBH89_04130 (MdoH) [XDF36253.1]
  RBH89_04745 [XDF36371.1]
  RBH89_07000 [XDF36800.1]
  RBH89_21260 (fragment) [XDF38010.1]
  RBH89_01695 [XDF35781.1]
  RBH89_21110 [XDF34687.1]
  RBH89_04735 [XDF36369.1]
  RBH89_00585 [XDF35570.1]
  RBH89_06605 [XDF37926.1]
GT2+GTnc
  RBH89_21265 [XDF34715.1]
GT4
  RBH89_05610 [XDF36539.1]
  RBH89_04805 [XDF36383.1]
  RBH89_06200 [XDF36649.1]
  RBH89_05180 (PelF) [XDF36456.1]
  RBH89_01690 [XDF35780.1]
  RBH89_06185 [XDF36646.1]
GT4+GT2
  RBH89_04810 [XDF36384.1]
GT5
  RBH89_12255 (GlgA) [XDF37777.1]
GT19
  RBH89_09300 (LpxB) [XDF37230.1]
GT20
  RBH89_16665 [XDF33828.1]
  RBH89_21670 (OtsA) [XDF34793.1]
GT26
  RBH89_05615 [XDF36540.1]
GT28
  RBH89_03885 (MurG) [XDF36205.1]
GT30
  RBH89_12855 [XDF37969.1]
GT41
  RBH89_24450 [XDF35316.1]
  RBH89_22855 [XDF35017.1]
GT51
  RBH89_14975 [XDF37977.1]
  RBH89_03980 (MtgA) [XDF36223.1]
  RBH89_04965 [XDF36415.1]
GT104
  RBH89_08745 (EarP) [XDF37125.1]
GT119
  RBH89_04010 (RodA) [XDF36229.1]
  RBH89_03880 (FtsW) [XDF36204.1]
GT121
  RBH89_01685 [XDF35779.1]
GTnc
  RBH89_01680 [XDF35778.1]
  RBH89_13685 [XDF33258.1]
  RBH89_01700 [XDF35782.1]
PL1
  RBH89_17665 [XDF34022.1]
PL3
  RBH89_04370 [XDF36299.1]
CE4
  RBH89_05640 (PuuE) [XDF36545.1]
CE11
  RBH89_03915 (LpxC) [XDF36210.1]
CBM13
  RBH89_21725 [XDF34803.1]
CBM32
  RBH89_13595 [XDF33240.1]
CBM48+GH13
  RBH89_16880 (GlgB) [XDF33869.1]
  RBH89_12265 (TreZ) [XDF37779.1]
  RBH89_12270 (GlgX) [XDF37780.1]
CBM50
  RBH89_21400 (LysM) [XDF34741.1]
  RBH89_24505 [XDF35326.1]
  RBH89_07420 [XDF36882.1]
  RBH89_14550 [XDF33423.1]
CBM63+CBM2
  RBH89_09665 [XDF37289.1]
CBM108
  RBH89_13600 [XDF33241.1]